FMN biosynthesis in Sphingobium algorifonticola

Class: Cofactor biosynthesis. Proteins placed by automatic annotation (unreviewed entries).

Sub-pathway: FMN from riboflavin (ATP route)
Step 1 of 1: riboflavin kinase (EC 2.7.1.26); FAD synthase (EC 2.7.7.2). Genes: ENE74_03605 (A0A437JDK5)
  riboflavin + ATP = FMN + ADP + H(+) [RHEA:14357]
  FMN + ATP + H(+) = FAD + diphosphate [RHEA:17237]
